Isopentenyl diphosphate biosynthesis via DXP pathway in Jeotgalibacillus alimentarius

Class: Isoprenoid biosynthesis. Proteins placed by automatic annotation (unreviewed entries).

Sub-pathway: isopentenyl diphosphate from 1-deoxy-D-xylulose 5-phosphate
Step 1 of 6: 1-deoxy-D-xylulose-5-phosphate reductoisomerase (EC 1.1.1.267). Genes: dxr (KP77_18800, A0A0C2RK16)
  2-C-methyl-D-erythritol 4-phosphate + NADP(+) = 1-deoxy-D-xylulose 5-phosphate + NADPH + H(+) [RHEA:13717]
Step 2 of 6: 2-C-methyl-D-erythritol 4-phosphate cytidylyltransferase (EC 2.7.7.60). Genes: ispD (KP77_00900, A0A0C2RTN7)
  2-C-methyl-D-erythritol 4-phosphate + CTP + H(+) = 4-CDP-2-C-methyl-D-erythritol + diphosphate [RHEA:13429]
Step 3 of 6: 4-(cytidine 5'-diphospho)-2-C-methyl-D-erythritol kinase (EC 2.7.1.148). Genes: ispE (KP77_00450, A0A0C2VXY0)
  4-CDP-2-C-methyl-D-erythritol + ATP = 4-CDP-2-C-methyl-D-erythritol 2-phosphate + ADP + H(+) [RHEA:18437]
Step 4 of 6: 2-C-methyl-D-erythritol 2,4-cyclodiphosphate synthase (EC 4.6.1.12). Genes: ispF (KP77_00910, A0A0C2WAK1)
  4-CDP-2-C-methyl-D-erythritol 2-phosphate = 2-C-methyl-D-erythritol 2,4-cyclic diphosphate + CMP [RHEA:23864]
Step 5 of 6: (E)-4-hydroxy-3-methylbut-2-enyl-diphosphate synthase (flavodoxin) (EC 1.17.7.3). Genes: ispG (KP77_23270, A0A0C2RE65)
  (2E)-4-hydroxy-3-methylbut-2-enyl diphosphate + oxidized [flavodoxin] + H2O + 2 H(+) = 2-C-methyl-D-erythritol 2,4-cyclic diphosphate + reduced [flavodoxin] [RHEA:43604]
Step 6 of 6: 4-hydroxy-3-methylbut-2-enyl diphosphate reductase (EC 1.17.7.4). Genes: ispH (KP77_23370, A0A0C2RE71)
  isopentenyl diphosphate + 2 oxidized [2Fe-2S]-[ferredoxin] + H2O = (2E)-4-hydroxy-3-methylbut-2-enyl diphosphate + 2 reduced [2Fe-2S]-[ferredoxin] + 2 H(+) [RHEA:24488]
  dimethylallyl diphosphate + 2 oxidized [2Fe-2S]-[ferredoxin] + H2O = (2E)-4-hydroxy-3-methylbut-2-enyl diphosphate + 2 reduced [2Fe-2S]-[ferredoxin] + 2 H(+) [RHEA:24825]
